Cellular respiration > tricarboxylic acid cycle > succinyl-CoA ligase heterodimer > subunit alpha
Marchantia polymorpha, MapMan bin assignment (MapMan store resource 538)

Identifier: 2.3.5.1
Parent bin: Cellular respiration > tricarboxylic acid cycle > succinyl-CoA ligase heterodimer

Genes assigned to this bin (1):
- mapoly0111s0054
